Organism: Malus domestica
Source: MapMan bin assignment (PLAZA 5.0)

Genes assigned to this bin (7):
MD06G1029300, MD07G1282700, MD00G1031300, MD16G1202700, MD13G1202600, MD05G1107300, MD01G1212800

MapMan bin: Carbohydrate metabolism > plastidial glycolysis > pyruvate kinase
Identifier: 3.12.8
Parent bin: Carbohydrate metabolism > plastidial glycolysis
